Organism: Gymnorhina tibicen. Proteins placed by automatic annotation (unreviewed entries).

Sub-pathway: L-glutamate from L-proline
Step 2 of 2: L-glutamate gamma-semialdehyde dehydrogenase (EC 1.2.1.88). Genes: Aldh4a1 (GYMTIB_R03127, A0A7L1AVF9)
  L-glutamate 5-semialdehyde + NAD(+) + H2O = L-glutamate + NADH + 2 H(+) [RHEA:30235]

Pathway: L-proline degradation into L-glutamate (amino-acid degradation) in Gymnorhina tibicen.
